Organism: Glaucomycena venus. Proteins placed by automatic annotation (unreviewed entries).

Sub-pathway: 2-oxobutanoate from L-threonine
Step 1 of 1: threonine ammonia-lyase (EC 4.3.1.19). Genes: MVEN_00529800 (A0A8H6YL32)
  L-threonine = 2-oxobutanoate + NH4(+) [RHEA:22108]

Sub-pathway: L-isoleucine from 2-oxobutanoate
Step 1 of 4: acetolactate synthase (EC 2.2.1.6). Genes: MVEN_01808800 (A0A8H6XKA4), MVEN_00425000 (A0A8H6YUM0)
  2 pyruvate + H(+) = (2S)-2-acetolactate + CO2 [RHEA:25249]
Step 3 of 4: dihydroxy-acid dehydratase (EC 4.2.1.9). Genes: MVEN_00388200 (A0A8H6YUK8)
  (2R)-2,3-dihydroxy-3-methylbutanoate = 3-methyl-2-oxobutanoate + H2O [RHEA:24809]
  (2R,3R)-2,3-dihydroxy-3-methylpentanoate = (S)-3-methyl-2-oxopentanoate + H2O [RHEA:27694]

Not placed at a step:
Other members. Genes: MVEN_02473400 (A0A8H6WXA2), MVEN_00552000 (A0A8H7D4M3)

Pathway: L-isoleucine biosynthesis (amino-acid biosynthesis) in Glaucomycena venus.
